Methane metabolism - Iocasia frigidifontis
KEGG pathway ifn00680
Organism: Iocasia frigidifontis (Prokaryotes > Bacteria > Clostridia > Iocasia)
Genes are placed on KEGG's reference pathway by orthology. The organism may not use every step.
Class: Metabolism > Energy metabolism

Formaldehyde assimilation, ribulose monophosphate pathway (module M00345, complete in this genome):
1) D-Ribulose 5-phosphate + Formaldehyde <=> D-arabino-Hex-3-ulose 6-phosphate (R05338, EC 4.1.2.43). Catalysed by 3-hexulose-6-phosphate synthase: GM661_03240.
2) D-arabino-Hex-3-ulose 6-phosphate <=> D-Fructose 6-phosphate (R05339, EC 5.3.1.27). Catalysed by 6-phospho-3-hexuloisomerase: GM661_03200, hxlB (GM661_03205), GM661_03245.
3) D-Fructose 6-phosphate => D-Fructose 1,6-bisphosphate. ATP + D-Fructose 6-phosphate <=> ADP + D-Fructose 1,6-bisphosphate (R00756, EC 2.7.1.11). Catalysed by 6-phosphofructokinase 1: pfkA (GM661_13965); ATP-dependent phosphofructokinase / diphosphate-dependent phosphofructokinase: GM661_11170, GM661_17145.
4) D-Fructose 1,6-bisphosphate <=> D-Glyceraldehyde 3-phosphate. D-Fructose 1,6-bisphosphate <=> Glycerone phosphate + D-Glyceraldehyde 3-phosphate (R01068, EC 4.1.2.13). Catalysed by fructose-bisphosphate aldolase, class II: GM661_02070, GM661_09420, GM661_17325, GM661_18265.

Further reactions:
Glycine => L-Serine. 5,10-Methylenetetrahydrofolate + Glycine + H2O <=> Tetrahydrofolate + L-Serine (R00945, EC 2.1.2.1). Catalysed by glycine hydroxymethyltransferase: GM661_03090.
2-Phospho-D-glycerate <=> Phosphoenolpyruvate. 2-Phospho-D-glycerate <=> Phosphoenolpyruvate + H2O (R00658, EC 4.2.1.11). Catalysed by enolase 1/2/3: GM661_03275.
Acetate <=> Acetyl phosphate. ATP + Acetate <=> ADP + Acetyl phosphate (R00315, EC 2.7.2.1). Catalysed by acetate kinase: GM661_09570, GM661_12900.
Acetyl phosphate <=> Acetyl-CoA. Acetyl-CoA + Orthophosphate <=> CoA + Acetyl phosphate (R00230, EC 2.3.1.8). Catalysed by phosphate acetyltransferase: GM661_09565.
Acetate <=> Acetyl-CoA. ATP + Acetate + CoA <=> AMP + Diphosphate + Acetyl-CoA (R00235, EC 6.2.1.1). Catalysed by acetyl-CoA synthetase: GM661_08080.
Phosphoenolpyruvate => (2R)-O-Phospho-3-sulfolactate. (2R)-O-Phospho-3-sulfolactate <=> Sulfite + Phosphoenolpyruvate (R07476, EC 4.4.1.19). Catalysed by phosphosulfolactate synthase: GM661_16850.
(2R)-O-Phospho-3-sulfolactate => (2R)-3-Sulfolactate. (2R)-O-Phospho-3-sulfolactate + H2O <=> (2R)-3-Sulfolactate + Orthophosphate (R05789, EC 3.1.3.71). Catalysed by 2-phosphosulfolactate phosphatase: GM661_14945.
D-Fructose 1,6-bisphosphate => D-Fructose 6-phosphate. D-Fructose 1,6-bisphosphate + H2O <=> D-Fructose 6-phosphate + Orthophosphate (R00762, EC 3.1.3.11). Catalysed by fructose-1,6-bisphosphatase II: glpX (GM661_04130).
3-Phospho-D-glycerate => 3-Phosphonooxypyruvate. 3-Phospho-D-glycerate + NAD+ <=> 3-Phosphonooxypyruvate + NADH + H+ (R01513, EC 1.1.1.95). Catalysed by D-3-phosphoglycerate dehydrogenase / 2-oxoglutarate reductase: GM661_10045, GM661_17335, GM661_18440.
CO2 <=> CO. CO + H2O + 2 Oxidized ferredoxin <=> CO2 + 2 Reduced ferredoxin + 2 H+ (R07157, EC 1.2.7.4). Catalysed by anaerobic carbon-monoxide dehydrogenase iron sulfur subunit: GM661_05405; anaerobic carbon-monoxide dehydrogenase catalytic subunit: cooS (GM661_04805), cooS (GM661_05400).
L-Serine => 5,10-Methylenetetrahydromethanopterin. L-Serine + 5,6,7,8-Tetrahydromethanopterin <=> 5,10-Methylenetetrahydromethanopterin + Glycine + H2O (R09099, EC 2.1.2.1). Catalysed by glycine hydroxymethyltransferase: GM661_03090.
2-Phospho-D-glycerate <=> 3-Phospho-D-glycerate (R01518, EC 5.4.2.12). Catalysed by 2,3-bisphosphoglycerate-independent phosphoglycerate mutase: GM661_03270.
Methylamine => N-Methyl-L-glutamate. Methylamine + L-Glutamate <=> Ammonia + N-Methyl-L-glutamate (R01586, EC 2.1.1.21). Catalysed by methylamine---glutamate N-methyltransferase subunit C: GM661_04995.

Modules complete in this genome:
Formaldehyde assimilation, ribulose monophosphate pathway (M00345)
